cyanophycin metabolism

Organism: Synechococcus sp. PCC 11901
Source: CyanoCyc_PCC11901 (gene list; steps from MetaCyc) (computationally predicted pathway/genome database)
The source copy stores no step order; order and directions below are inferred from shared metabolites.

Steps:
1. cyanophycin primer + L-aspartate + ATP => cyanophycin primer-L-aspartate + ADP + phosphate + H+ (EC 6.3.2.29; RXN-13439)
   follows step 4
2. cyanophycin primer-L-aspartate + L-arginine + ATP => cyanophycin + ADP + phosphate (EC 6.3.2.30; RXN-13440)
   follows step 4
3. cyanophycin + H2O => N-β-aspartyl-L-arginine (EC 3.4.15.6; 3.4.15.6-RXN)
   follows step 5
4. N-β-aspartyl-L-arginine + H2O => L-aspartate + L-arginine (EC 3.4.19.5; RXN-21711)
5. [cyanophycin]-L-aspartate + L-arginine + ATP => cyanophycin + ADP + phosphate (EC 6.3.2.30; 6.3.2.30-RXN)
   follows step 6
6. cyanophycin + L-aspartate + ATP => [cyanophycin]-L-aspartate + ADP + phosphate (EC 6.3.2.29; 6.3.2.29-RXN)
   follows step 2, 4

Genes (3): FEK30_RS01590, FEK30_RS01585, FEK30_RS08215

Identifier: PWY-7052
Pathway class: Storage Compound Biosynthesis
Expected taxonomic range: Bacteria
Key reactions: cyanophycin synthase (L-arginine-adding); cyanophycin synthase (L-aspartate-adding)
